Riboflavin biosynthesis in Psychrobacter cryohalolentis K5

Class: Cofactor biosynthesis. Proteins placed by automatic annotation (unreviewed entries).

Sub-pathway: 2-hydroxy-3-oxobutyl phosphate from D-ribulose 5-phosphate
Step 1 of 1: 3,4-dihydroxy-2-butanone-4-phosphate synthase (EC 4.1.99.12). Genes: ribB (Pcryo_0102, Q1QEL7)
  D-ribulose 5-phosphate = (2S)-2-hydroxy-3-oxobutyl phosphate + formate + H(+) [RHEA:18457]

Sub-pathway: 5-amino-6-(D-ribitylamino)uracil from GTP
Step 1 of 4: GTP cyclohydrolase II (EC 3.5.4.25). Genes: ribA (Pcryo_0244, Q1QE75)
  GTP + 4 H2O = 2,5-diamino-6-hydroxy-4-(5-phosphoribosylamino)-pyrimidine + formate + 2 phosphate + 3 H(+) [RHEA:23704]
Step 2 of 4: diaminohydroxyphosphoribosylaminopyrimidine deaminase (EC 3.5.4.26); 5-amino-6-(5-phosphoribosylamino)uracil reductase (EC 1.1.1.193). Genes: Pcryo_2470 (Q1Q7V6)
  2,5-diamino-6-hydroxy-4-(5-phosphoribosylamino)-pyrimidine + H2O + H(+) = 5-amino-6-(5-phospho-D-ribosylamino)uracil + NH4(+) [RHEA:21868]
  5-amino-6-(5-phospho-D-ribitylamino)uracil + NADP(+) = 5-amino-6-(5-phospho-D-ribosylamino)uracil + NADPH + H(+) [RHEA:17845]

Sub-pathway: riboflavin from 2-hydroxy-3-oxobutyl phosphate and 5-amino-6-(D-ribitylamino)uracil
Step 1 of 2: 6,7-dimethyl-8-ribityllumazine synthase (EC 2.5.1.78). Genes: ribH (Pcryo_2392, Q1Q834)
  (2S)-2-hydroxy-3-oxobutyl phosphate + 5-amino-6-(D-ribitylamino)uracil = 6,7-dimethyl-8-(1-D-ribityl)lumazine + phosphate + 2 H2O + H(+) [RHEA:26152]
